Organism: Chryseobacterium taklimakanense. Proteins placed by automatic annotation (unreviewed entries).

Member: 3-deoxy-8-phosphooctulonate synthase (EC 2.5.1.55). Genes: kdsA (SAMEA4412677_00493, A0A239WPR7)
  D-arabinose 5-phosphate + phosphoenolpyruvate + H2O = 3-deoxy-alpha-D-manno-2-octulosonate-8-phosphate + phosphate [RHEA:14053]

Pathway: lipopolysaccharide biosynthesis (bacterial outer membrane biogenesis) in Chryseobacterium taklimakanense.
